# DNA replication - Emergencia timonensis
KEGG pathway etm03030
Organism: Emergencia timonensis (Prokaryotes > Bacteria > Clostridia > Emergencia)
Projected from a reference pathway through KEGG orthologs, so not all of it need apply to this organism.
Class: Genetic Information Processing > Replication and repair

Genes
dnaE (CE91St48_10190): DNA-directed DNA polymerase [K02337; EC 2.7.7.7]
polC (CE91St48_16060): DNA polymerase III PolC-type [K03763; EC 2.7.7.7]
CE91St48_36870: hypothetical protein [K02343; EC 2.7.7.7]
CE91St48_34970: hypothetical protein [K02341; EC 2.7.7.7]
CE91St48_17590: hypothetical protein [K02340; EC 2.7.7.7]
dnaN (CE91St48_00020): DNA polymerase III subunit beta [K02338; EC 2.7.7.7]
dnaC (CE91St48_40810): replicative DNA helicase [K02314; EC 5.6.2.3]
dnaG (CE91St48_20170): DNA primase [K02316; EC 2.7.7.101]
ssBb (CE91St48_01270): single-stranded DNA-binding protein [K03111]
CE91St48_11150: hypothetical protein [K03111]
rnhA (CE91St48_40210): ribonuclease H [K03469; EC 3.1.26.4]
rnhB (CE91St48_22590): ribonuclease HII [K03470; EC 3.1.26.4]
ligA (CE91St48_36910): DNA ligase [K01972; EC 6.5.1.2]
